Pathway: Virion - Herpesvirus - Alosa sapidissima (American shad)
KEGG pathway asad03266
Organism: Alosa sapidissima (American shad) (Eukaryotes > Animals > Fishes > other Teleostei)
Projected from a reference pathway through KEGG orthologs, so not all of it need apply to this organism.
Class: Genetic Information Processing > Information processing in viruses

Genes
  ide (121685305): (RefSeq) LOW QUALITY PROTEIN: insulin-degrading enzyme [K01408; EC 3.4.24.56]
  nectin1b (121684170): poliovirus receptor-related protein 1 [K06081]
  nectin1a (121708578): poliovirus receptor-related protein 1 [K06081]
  121707756: integrin alpha 5 [K06484]
  itga5 (121713500): integrin alpha 5 [K06484]
  pvrl2l (121695166): poliovirus receptor-related protein 2 [K06531]
  si:ch73-22o12.1 (121721264): poliovirus receptor-related protein 2 [K06531]
  121711585: insulin-like growth factor 2 receptor [K06564]
